Pathway: Peroxisome - Campylobacter molothri
KEGG pathway cmol04146
Organism: Campylobacter molothri (Prokaryotes > Bacteria > Campylobacterota > Campylobacter)
Genes are placed on KEGG's reference pathway by orthology. The organism may not use every step.
Only part of this genome's gene assignments is listed here.
Class: Cellular Processes > Transport and catabolism

Peroxisomes are essential organelles that play a key role in redox signalling and lipid homeostasis. They contribute to many crucial metabolic processes such as fatty acid oxidation, biosynthesis of ether lipids and free radical detoxification. The biogenesis of peroxisomes starts with the early peroxins PEX3, PEX16 and PEX19 and proceeds via several steps. The import of membrane proteins into peroxisomes needs PEX19 for recognition, targeting and insertion via docking at PEX3. Matrix proteins in the cytosol are recognized by peroxisomal targeting signals (PTS) and transported to the docking complex at the peroxisomal membrane. Peroxisomes' deficiencies lead to severe and often fatal inherited peroxisomal disorders (PD). PDs are usually classified in two groups. The first group is disorders of peroxisome biogenesis which include Zellweger syndrome, and the second group is single peroxisomal enzyme deficiencies.

[Genes]
katA (CMOL_1075): catalase [K03781; EC 1.11.1.6]
sodB (CMOL_1353): superoxide dismutase, Fe-Mn family [K04564; EC 1.15.1.1]
